# ENSCJAG00000077002
Organism: Callithrix jacchus

Ligands in cell-cell communication lists:
1. ENSCJAG00000077002: listed by ConnectomeDB2025; inferred from the human pair; PMID 25171406